Organism: Neisseria brasiliensis. Proteins placed by automatic annotation (unreviewed entries).

Sub-pathway: precorrin-2 from uroporphyrinogen III
Step 1 of 1: uroporphyrinogen-III C-methyltransferase (EC 2.1.1.107); precorrin-2 dehydrogenase (EC 1.3.1.76); sirohydrochlorin ferrochelatase (EC 4.99.1.4). Genes: cobA (GJU80_00055, A0A7X2KWT4)
  uroporphyrinogen III + 2 S-adenosyl-L-methionine = precorrin-2 + 2 S-adenosyl-L-homocysteine + H(+) [RHEA:32459]
  precorrin-2 + NAD(+) = sirohydrochlorin + NADH + 2 H(+) [RHEA:15613]
  siroheme + 2 H(+) = sirohydrochlorin + Fe(2+) [RHEA:24360]

Pathway: adenosylcobalamin biosynthesis (cofactor biosynthesis) in Neisseria brasiliensis.
